L-isoleucine biosynthesis in Bipolaris sorokiniana ND90Pr

Class: Amino-acid biosynthesis. Proteins placed by automatic annotation (unreviewed entries).

Sub-pathway: 2-oxobutanoate from L-threonine
Step 1 of 1: threonine ammonia-lyase (EC 4.3.1.19). Genes: COCSADRAFT_86330 (M2SE60)
  L-threonine = 2-oxobutanoate + NH4(+) [RHEA:22108]

Sub-pathway: L-isoleucine from 2-oxobutanoate
Step 1 of 4: acetolactate synthase (EC 2.2.1.6). Genes: COCSADRAFT_202560 (M2SFN7)
  2 pyruvate + H(+) = (2S)-2-acetolactate + CO2 [RHEA:25249]
Step 2 of 4: ketol-acid reductoisomerase (NADP(+)) (EC 1.1.1.86); ketol-acid reductoisomerase [NAD(P)(+)] (EC 1.1.1.383). Genes: COCSADRAFT_108543 (M2T142)
  (2R)-2,3-dihydroxy-3-methylbutanoate + NADP(+) = (2S)-2-acetolactate + NADPH + H(+) [RHEA:22068]
  (2R,3R)-2,3-dihydroxy-3-methylpentanoate + NADP(+) = (S)-2-ethyl-2-hydroxy-3-oxobutanoate + NADPH + H(+) [RHEA:13493]
Step 3 of 4: dihydroxy-acid dehydratase (EC 4.2.1.9). Genes: COCSADRAFT_182040 (M2RAE1), COCSADRAFT_36661 (M2SP73)
  (2R)-2,3-dihydroxy-3-methylbutanoate = 3-methyl-2-oxobutanoate + H2O [RHEA:24809]
  (2R,3R)-2,3-dihydroxy-3-methylpentanoate = (S)-3-methyl-2-oxopentanoate + H2O [RHEA:27694]

Not placed at a step:
Other members. Genes: COCSADRAFT_40517 (M2RYI9)
